Cysteine and methionine metabolism - Klebsiella ornithinolytica S12
KEGG pathway ron00270
Organism: Klebsiella ornithinolytica S12 (Prokaryotes > Bacteria > Enterobacteria > Klebsiella)
Projected from a reference pathway through KEGG orthologs, so not all of it need apply to this organism.
Class: Metabolism > Amino acid metabolism

Cysteine and methionine are sulfur-containing amino acids. Cysteine is synthesized from serine through different pathways in different organism groups. In bacteria and plants, cysteine is converted from serine (via acetylserine) by transfer of hydrogen sulfide. In animals, methionine-derived homocysteine is used as sulfur source and its condensation product with serine (cystathionine) is converted to cysteine. Cysteine is metabolized to pyruvate in multiple routes. Methionine is an essential amino acid, which animals cannot synthesize. In bacteria and plants, methionine is synthesized from aspartate. S-Adenosylmethionine (SAM), synthesized from methionine and ATP, is a methyl group donor in many important transfer reactions including DNA methylation for regulation of gene expression. SAM may also be used to regenerate methionine in the methionine salvage pathway.

## Methionine salvage pathway (module M00034, complete in this genome)
1) L-Methionine => S-Adenosyl-L-methionine. Orthophosphate + Diphosphate + S-Adenosyl-L-methionine <=> ATP + L-Methionine + H2O (R00177, EC 2.5.1.6). Catalysed by S-adenosylmethionine synthetase: TE10_23785.
2) S-Adenosyl-L-methionine => S-Adenosylmethioninamine. S-Adenosyl-L-methionine + H+ <=> S-Adenosylmethioninamine + CO2 (R00178, EC 4.1.1.50). Catalysed by S-adenosylmethionine decarboxylase: TE10_06380.
3) S-Adenosylmethioninamine => 5'-Methylthioadenosine. S-Adenosylmethioninamine + Putrescine <=> 5'-Methylthioadenosine + Spermidine (R01920, EC 2.5.1.16). Catalysed by spermidine synthase: TE10_06385.
4) 5'-Methylthioadenosine => 5-Methylthio-D-ribose. 5'-Methylthioadenosine + H2O <=> Adenine + 5-Methylthio-D-ribose (R01401, EC 3.2.2.9). Catalysed by adenosylhomocysteine nucleosidase: TE10_06615.
5) 5-Methylthio-D-ribose => S-Methyl-5-thio-D-ribose 1-phosphate. ATP + 5-Methylthio-D-ribose <=> ADP + S-Methyl-5-thio-D-ribose 1-phosphate (R04143, EC 2.7.1.100). Catalysed by 5-methylthioribose kinase: TE10_08940.
* Alternative to steps 4-5: 5'-Methylthioadenosine => S-Methyl-5-thio-D-ribose 1-phosphate. 5'-Methylthioadenosine + Orthophosphate <=> Adenine + S-Methyl-5-thio-D-ribose 1-phosphate (R01402, EC 2.4.2.28). Catalysed by purine-nucleoside/S-methyl-5'-thioadenosine phosphorylase / adenosine deaminase: TE10_17170, TE10_21460.
6) S-Methyl-5-thio-D-ribose 1-phosphate <=> S-Methyl-5-thio-D-ribulose 1-phosphate (R04420, EC 5.3.1.23). Catalysed by methylthioribose-1-phosphate isomerase: TE10_08945.
7) S-Methyl-5-thio-D-ribulose 1-phosphate => 2,3-Diketo-5-methylthiopentyl-1-phosphate. S-Methyl-5-thio-D-ribulose 1-phosphate <=> 2,3-Diketo-5-methylthiopentyl-1-phosphate + H2O (R07392, EC 4.2.1.109). Catalysed by methylthioribulose-1-phosphate dehydratase: TE10_08985.
8) 2,3-Diketo-5-methylthiopentyl-1-phosphate => 2-Hydroxy-3-keto-5-methylthiopentenyl-1-phosphate. Reaction R07393. No gene is listed for this step.
9) 2-Hydroxy-3-keto-5-methylthiopentenyl-1-phosphate => 1,2-Dihydroxy-5-(methylthio)pent-1-en-3-one. Reaction R07394. No gene is listed for this step.
* Alternative to steps 8-9: 2,3-Diketo-5-methylthiopentyl-1-phosphate => 1,2-Dihydroxy-5-(methylthio)pent-1-en-3-one. 2,3-Diketo-5-methylthiopentyl-1-phosphate + H2O <=> 1,2-Dihydroxy-5-(methylthio)pent-1-en-3-one + Orthophosphate (R07395, EC 3.1.3.77). Catalysed by enolase-phosphatase E1: TE10_09035.
10) 1,2-Dihydroxy-5-(methylthio)pent-1-en-3-one => 4-Methylthio-2-oxobutanoic acid. 1,2-Dihydroxy-5-(methylthio)pent-1-en-3-one + Oxygen <=> 4-Methylthio-2-oxobutanoic acid + Formate (R07364, EC 1.13.11.54). Catalysed by 1,2-dihydroxy-3-keto-5-methylthiopentene dioxygenase: TE10_09030.
11) 4-Methylthio-2-oxobutanoic acid => L-Methionine. 4-Methylthio-2-oxobutanoic acid + L-Glutamate <=> L-Methionine + 2-Oxoglutarate (R07396, EC 2.6.1.57). Catalysed by aromatic-amino-acid transaminase: TE10_03800.

## Methionine biosynthesis, aspartate => homoserine => methionine (module M00017, complete in this genome)
1) L-Aspartate => 4-Phospho-L-aspartate. ATP + L-Aspartate <=> ADP + 4-Phospho-L-aspartate (R00480, EC 2.7.2.4). Catalysed by aspartate kinase: TE10_03675; bifunctional aspartokinase / homoserine dehydrogenase 1: thrA (TE10_05790); bifunctional aspartokinase / homoserine dehydrogenase 2: metL (TE10_02815).
2) 4-Phospho-L-aspartate => L-Aspartate 4-semialdehyde. L-Aspartate 4-semialdehyde + Orthophosphate + NADP+ <=> 4-Phospho-L-aspartate + NADPH + H+ (R02291, EC 1.2.1.11). Catalysed by aspartate-semialdehyde dehydrogenase: TE10_00585.
3) L-Aspartate 4-semialdehyde <=> L-Homoserine. L-Homoserine + NAD+ <=> L-Aspartate 4-semialdehyde + NADH + H+ (R01773, EC 1.1.1.3). Catalysed by bifunctional aspartokinase / homoserine dehydrogenase 1: thrA; bifunctional aspartokinase / homoserine dehydrogenase 2: metL. Alternatively: L-Homoserine + NADP+ <=> L-Aspartate 4-semialdehyde + NADPH + H+ (R01775, EC 1.1.1.3). Catalysed by bifunctional aspartokinase / homoserine dehydrogenase 1: thrA; bifunctional aspartokinase / homoserine dehydrogenase 2: metL.
4) L-Homoserine <=> O-Succinyl-L-homoserine. Succinyl-CoA + L-Homoserine <=> CoA + O-Succinyl-L-homoserine (R01777, EC 2.3.1.46). Catalysed by homoserine O-succinyltransferase/O-acetyltransferase: TE10_03575.
5) O-Succinyl-L-homoserine => L-Cystathionine. O-Succinyl-L-homoserine + L-Cysteine <=> L-Cystathionine + Succinate (R03260, EC 2.5.1.48). Catalysed by cystathionine gamma-synthase: TE10_02810.
6) From the product of step 3: L-Homoserine => O-Phospho-L-homoserine. ATP + L-Homoserine <=> ADP + O-Phospho-L-homoserine (R01771, EC 2.7.1.39). Catalysed by homoserine kinase: TE10_05795.
7) O-Phospho-L-homoserine => L-Cystathionine. Reaction R13363. No gene is listed for this step.
8) L-Cystathionine => L-Homocysteine. L-Cystathionine + H2O <=> L-Homocysteine + Ammonia + Pyruvate (R01286, EC 4.4.1.13). Catalysed by cysteine-S-conjugate beta-lyase: TE10_24145; cysteine-S-conjugate beta-lyase: TE10_16015.
9) L-Homocysteine => L-Methionine. 5-Methyltetrahydrofolate + L-Homocysteine <=> Tetrahydrofolate + L-Methionine (R00946, EC 2.1.1.13). Catalysed by 5-methyltetrahydrofolate--homocysteine methyltransferase: metH (TE10_03605). Alternatively: 5-Methyltetrahydropteroyltri-L-glutamate + L-Homocysteine <=> Tetrahydropteroyltri-L-glutamate + L-Methionine (R04405, EC 2.1.1.14). Catalysed by 5-methyltetrahydropteroyltriglutamate--homocysteine methyltransferase: TE10_03225, TE10_11670.

## Methionine degradation (module M00035, complete in this genome)
1) L-Methionine => S-Adenosyl-L-methionine. Reaction R00177 (TE10_23785), as in step 1 of module M00034.
2) S-Adenosyl-L-methionine => S-Adenosyl-L-homocysteine. S-Adenosyl-L-methionine + DNA cytosine <=> S-Adenosyl-L-homocysteine + 5-Methylcytosine in DNA (R04858, EC 2.1.1.37). Catalysed by DNA (cytosine-5)-methyltransferase 1: TE10_16520, TE10_18680.
3) S-Adenosyl-L-homocysteine => L-Homocysteine. S-Adenosyl-L-homocysteine + H2O <=> Adenosine + L-Homocysteine (R00192, EC 3.13.2.1). Catalysed by adenosylhomocysteinase: TE10_19055.
4) L-Serine + L-Homocysteine => L-Cystathionine. L-Serine + L-Homocysteine <=> L-Cystathionine + H2O (R01290, EC 4.2.1.22). Catalysed by cystathionine beta-synthase: TE10_24010.

## Cysteine biosynthesis, serine => cysteine (module M00021, complete in this genome)
1) L-Serine <=> O-Acetyl-L-serine. L-Serine + Acetyl-CoA <=> O-Acetyl-L-serine + CoA (R00586, EC 2.3.1.30). Catalysed by serine O-acetyltransferase: cysE (TE10_01455), TE10_18745.
2) O-Acetyl-L-serine + Hydrogen sulfide => L-Cysteine. O-Acetyl-L-serine + Hydrogen sulfide <=> L-Cysteine + Acetate (R00897, EC 2.5.1.47). Catalysed by cysteine synthase: TE10_20765, TE10_07795.

## Cysteine biosynthesis, methionine => cysteine (module M00609, partly present)
1) L-Methionine => S-Adenosyl-L-methionine. Reaction R00177 (TE10_23785), as in step 1 of module M00034.
2) S-Adenosyl-L-methionine => S-Adenosyl-L-homocysteine. Reaction R10404. No gene is listed for this step.
3) S-Adenosyl-L-homocysteine => S-Ribosyl-L-homocysteine. S-Adenosyl-L-homocysteine + H2O <=> S-Ribosyl-L-homocysteine + Adenine (R00194, EC 3.2.2.9). Catalysed by adenosylhomocysteine nucleosidase: TE10_06615.
4) S-Ribosyl-L-homocysteine => L-Homocysteine. S-Ribosyl-L-homocysteine <=> (S)-4,5-Dihydroxypentane-2,3-dione + L-Homocysteine (R01291, EC 4.4.1.21). Catalysed by S-ribosylhomocysteine lyase: TE10_21940.
5) L-Homocysteine => L-Cystathionine. Reaction R10305. No gene is listed for this step.
6) L-Cystathionine <=> L-Cysteine. L-Cystathionine + H2O <=> L-Cysteine + Ammonia + 2-Oxobutanoate (R01001, EC 4.4.1.1). Catalysed by cystathionine gamma-lyase: TE10_24015.

## Further reactions
* 1,2-Dihydroxy-5-(methylthio)pent-1-en-3-one => 3-(Methylthio)propanoate. 1,2-Dihydroxy-5-(methylthio)pent-1-en-3-one + Oxygen <=> 3-(Methylthio)propanoate + Formate + CO (R07363, EC 1.13.11.53). Catalysed by 1,2-dihydroxy-3-keto-5-methylthiopentene dioxygenase: TE10_09030.
* L-Homocysteine => L-Methionine. S-Methyl-L-methionine + L-Homocysteine <=> 2 L-Methionine (R11063, EC 2.1.1.10). Catalysed by homocysteine S-methyltransferase: TE10_07305.
* L-Homoserine => O-Acetyl-L-homoserine. Acetyl-CoA + L-Homoserine <=> CoA + O-Acetyl-L-homoserine (R01776, EC 2.3.1.31). Catalysed by homoserine O-succinyltransferase/O-acetyltransferase: TE10_03575.
* O-Acetyl-L-homoserine => L-Homocysteine. O-Acetyl-L-homoserine + Thiosulfate + Thioredoxin + H+ <=> L-Homocysteine + Sulfite + Thioredoxin disulfide + Acetate (R02026). Catalysed by cystathionine gamma-synthase: TE10_02810.
* O-Acetyl-L-homoserine => L-Cystathionine. O-Acetyl-L-homoserine + L-Cysteine <=> L-Cystathionine + Acetate (R03217, EC 2.5.1.48). Catalysed by cystathionine gamma-synthase: TE10_02810.
* O-Succinyl-L-homoserine => 2-Oxobutanoate. O-Succinyl-L-homoserine + H2O <=> 2-Oxobutanoate + Succinate + Ammonia (R00999, EC 2.5.1.48). Catalysed by cystathionine gamma-synthase: TE10_02810.
* 2-Oxobutanoate <=> (S)-2-Aminobutanoate. (S)-2-Aminobutanoate + 2-Oxoglutarate <=> 2-Oxobutanoate + L-Glutamate (R10991, EC 2.6.1.42). Catalysed by branched-chain amino acid aminotransferase: TE10_02970.
* (S)-2-Aminobutanoate => gamma-L-Glutamyl-L-2-aminobutyrate. ATP + L-Glutamate + (S)-2-Aminobutanoate <=> ADP + Orthophosphate + gamma-L-Glutamyl-L-2-aminobutyrate (R10993, EC 6.3.2.2). Catalysed by glutamate---cysteine ligase: TE10_21945.
* O-Succinyl-L-homoserine => L-Homocysteine. O-Succinyl-L-homoserine + Hydrogen sulfide <=> L-Homocysteine + Succinate (R01288, EC 2.5.1.48). Catalysed by cystathionine gamma-synthase: TE10_02810.
* L-Cysteine <=> Pyruvate. L-Cysteine + H2O <=> Hydrogen sulfide + Pyruvate + Ammonia (R00782, EC 4.4.1.1, 4.4.1.13, 4.4.1.28). Catalysed by cystathionine gamma-lyase: TE10_24015; cysteine-S-conjugate beta-lyase: TE10_24145; cysteine-S-conjugate beta-lyase: TE10_16015; L-cysteine desulfidase: TE10_07795.
* 3-Sulfino-L-alanine => 3-Sulfinylpyruvate. 3-Sulfino-L-alanine + 2-Oxoglutarate <=> 3-Sulfinylpyruvate + L-Glutamate (R02619, EC 2.6.1.1). Catalysed by aspartate aminotransferase: TE10_10505.
* Mercaptopyruvate => Pyruvate. Mercaptopyruvate + Thioredoxin <=> Hydrogen sulfide + Pyruvate + Thioredoxin disulfide (R03105, EC 2.8.1.2). Catalysed by thiosulfate/3-mercaptopyruvate sulfurtransferase: sseA (TE10_21125).
* L-Cysteine <=> Mercaptopyruvate. L-Cysteine + 2-Oxoglutarate <=> Mercaptopyruvate + Glutamate (R00896, EC 2.6.1.1). Catalysed by aspartate aminotransferase: TE10_10505.
* L-Cysteate <=> 3-Sulfopyruvate. L-Cysteate + 2-Oxoglutarate <=> 3-Sulfopyruvate + L-Glutamate (R02433, EC 2.6.1.1). Catalysed by aspartate aminotransferase: TE10_10505.
* L-Cysteine <=> D-Cysteine (R00903, EC 5.1.1.10). Catalysed by amino-acid racemase: TE10_22970.
* D-Cysteine => Pyruvate. D-Cysteine + H2O <=> Hydrogen sulfide + Ammonia + Pyruvate (R01874, EC 4.4.1.15). Catalysed by D-cysteine desulfhydrase: TE10_18625.
* L-Cystine => Thiocysteine. L-Cystine + H2O <=> Pyruvate + Ammonia + Thiocysteine (R02408, EC 4.4.1.1, 4.4.1.13). Catalysed by cystathionine gamma-lyase: TE10_24015; cysteine-S-conjugate beta-lyase: TE10_24145; cysteine-S-conjugate beta-lyase: TE10_16015.
* L-Serine => Dehydroalanine. L-Serine <=> Dehydroalanine + H2O (R00590, EC 4.3.1.17). Catalysed by L-serine dehydratase: TE10_11810, TE10_18160, TE10_22655.
* O-Phospho-L-serine <=> 3-Phosphonooxypyruvate. O-Phospho-L-serine + 2-Oxoglutarate <=> 3-Phosphonooxypyruvate + L-Glutamate (R04173, EC 2.6.1.52). Catalysed by phosphoserine aminotransferase: TE10_10405.
* 3-Phosphonooxypyruvate <=> 3-Phospho-D-glycerate. 3-Phospho-D-glycerate + NAD+ <=> 3-Phosphonooxypyruvate + NADH + H+ (R01513, EC 1.1.1.95). Catalysed by D-3-phosphoglycerate dehydrogenase / 2-oxoglutarate reductase: TE10_08995, TE10_23320, TE10_23645.
* O-Phospho-L-serine => L-Cysteine. O-Phospho-L-serine + Hydrogen sulfide <=> L-Cysteine + Orthophosphate (R07274, EC 2.5.1.47). Catalysed by cysteine synthase: TE10_20765, TE10_07795.
* O-Acetyl-L-serine => S-Sulfo-L-cysteine. O-Acetyl-L-serine + Thiosulfate <=> S-Sulfo-L-cysteine + Acetate (R03132, EC 2.5.1.144). Catalysed by S-sulfo-L-cysteine synthase (O-acetyl-L-serine-dependent): TE10_18740, cysM (TE10_20800).
* L-Methionine S-oxide => L-Methionine. L-Methionine + Thioredoxin disulfide + H2O <=> L-Methionine S-oxide + Thioredoxin (R02025, EC 1.8.4.14). Catalysed by L-methionine (R)-S-oxide reductase: TE10_18255.
* (2R)-3-Sulfolactate <=> 3-Sulfopyruvate. (2R)-3-Sulfolactate + NAD+ <=> 3-Sulfopyruvate + NADH + H+ (R07136, EC 1.1.1.37). Catalysed by malate dehydrogenase: TE10_25170.

## Compounds on the reference map, across all species
S-Adenosyl-L-methionine; S-Adenosyl-L-homocysteine; Pyruvate; L-Alanine; L-Aspartate; Glutathione; Sulfate; L-Serine; L-Methionine; Sulfite; L-Cysteine; 2-Oxobutanoate; L-Homocysteine; 5'-Methylthioadenosine; 3-Phospho-D-glycerate; L-Homoserine; Hydrogen sulfide; Methanethiol; L-Aspartate 4-semialdehyde; L-Cystine; L-Cysteate; 3-Sulfino-L-alanine; D-Cysteine; Mercaptopyruvate; O-Acetyl-L-serine; O-Phospho-L-serine; O-Acetyl-L-homoserine; O-Phospho-L-homoserine; O-Succinyl-L-homoserine; S-Adenosylmethioninamine; 4-Methylthio-2-oxobutanoic acid; 1-Aminocyclopropane-1-carboxylate; L-Homocystine; Thiocysteine; Dehydroalanine; L-Cystathionine; (S)-2-Aminobutanoate; L-Methionine S-oxide; 4-Phospho-L-aspartate; 5-Methylthio-D-ribose; N-Formylmethionine; 3-Phosphonooxypyruvate; S-Inosyl-L-homocysteine; S-Ribosyl-L-homocysteine; S-Methyl-5-thio-D-ribose 1-phosphate; S-Methyl-5-thio-D-ribulose 1-phosphate; Nicotianamine; Aminoacyl-L-methionine; S-Glutathionyl-L-cysteine; 3-Sulfinylpyruvate; 3-Sulfopyruvate; 3-Mercaptolactate; S-Sulfo-L-cysteine; Ethylene; 3-(Methylthio)propanoate; Sulfur dioxide; 1-Deoxy-D-xylulose 5-phosphate; HSO3-; (S)-3-Sulfolactate; (2R)-3-Sulfolactate; 1,2-Dihydroxy-5-(methylthio)pent-1-en-3-one; 2,3-Diketo-5-methylthiopentyl-1-phosphate; 2-Hydroxy-3-keto-5-methylthiopentenyl-1-phosphate; N-Acyl-L-homoserine lactone; 5'-S-Methyl-5'-thioinosine; gamma-L-Glutamyl-L-2-aminobutyrate; Ophthalmate; S-Methyl-1-thio-D-xylulose 5-phosphate

## Modules complete in this genome
* Cysteine biosynthesis, serine => cysteine (M00021)
* Methionine degradation (M00035)
* Methionine salvage pathway (M00034)
* Cysteine biosynthesis, homocysteine + serine => cysteine (M00338)
* Methionine biosynthesis, aspartate => homoserine => methionine (M00017)

## Related pathways
* Glycolysis / Gluconeogenesis; Alanine, aspartate and glutamate metabolism; Glycine, serine and threonine metabolism; Valine, leucine and isoleucine biosynthesis; Taurine and hypotaurine metabolism; Glutathione metabolism; Pyruvate metabolism; Propanoate metabolism; Pantothenate and CoA biosynthesis; Terpenoid backbone biosynthesis; Sulfur metabolism
